# Photosynthesis > calvin cycle > ribulose-1,5-bisphosphat carboxylase/oxygenase (RuBisCo) activity > RuBisCo assembly > assembly factor (BSD2)

Organism: Spirodela polyrhiza
Source: MapMan bin assignment (MapMan store resource 545)

Genes assigned to this bin (1):
- spipo21g0001800

Identifier: 1.2.1.2.7
Parent bin: Photosynthesis > calvin cycle > ribulose-1,5-bisphosphat carboxylase/oxygenase (RuBisCo) activity > RuBisCo assembly
